# Acarbose and validamycin biosynthesis - Methanocella arvoryzae
KEGG pathway rci00525
Organism: Methanocella arvoryzae (Prokaryotes > Archaea > Methanobacteriota > Methanocella)
The steps and any description are KEGG's general ones. This genome's genes are matched to them by orthology.
Class: Metabolism > Biosynthesis of other secondary metabolites

## Reactions
- D-Glucose 1-phosphate => dTDP-glucose. dTTP + D-Glucose 1-phosphate <=> Diphosphate + dTDP-glucose (R02328, EC 2.7.7.24). Catalysed by glucose-1-phosphate thymidylyltransferase: rfbA-1 (RCIX198), rfbA-2 (LRC555), rfbA-3 (RCIX1434); UDP-N-acetylglucosamine diphosphorylase / glucose-1-phosphate thymidylyltransferase / UDP-N-acetylgalactosamine diphosphorylase / glucosamine-1-phosphate N-acetyltransferase / galactosamine-1-phosphate N-acetyltransferase: rfbA-4 (RCIX1438).
- dTDP-glucose => dTDP-4-oxo-6-deoxy-D-glucose. dTDP-glucose <=> dTDP-4-oxo-6-deoxy-D-glucose + H2O (R06513, EC 4.2.1.46). Catalysed by dTDP-glucose 4,6-dehydratase: rfbB-1 (RCIX200), rfbB-2 (LRC553).

## Compounds on the reference map, across all species
D-Glucose 1-phosphate; dTDP-glucose; dTDP-4-amino-4,6-dideoxy-D-glucose; Acarbose; dTDP-4-oxo-6-deoxy-D-glucose; Validamycin A; 2-epi-5-epi-Valiolone; 2-epi-5-epi-Valiolone 7-phosphate; 5-epi-Valiolone 7-phosphate; 5-epi-Valiolone; 2-Keto-5-epi-valiolone; Valienone; Valienone 7-phosphate; Salbostatin; Cetoniacytone A; Validoxylamine A; alpha-D-Sedoheptulopyranose 7-phosphate; Acarbose 7IV-phosphate; 5-epi-Valiolol 7-phosphate; 1-epi-Valienol 7-phosphate; 1,7-Diphospho-1-epi-valienol; NDP-1-epi-valienol 7-phosphate; dTDP-acarviose-7-phosphate; 1-epi-Valienol 1-phosphate; NDP-1-epi-valienol; Salbostatin 6'-phosphate; Validamine 7-phosphate; Validone 7-phosphate; Validoxylamine A 7'-phosphate; 2-Amino-5-epi-valiolone; 2-Aminovalienone; Cetoniacytone B; Validamycin B; Valienol 1-phosphate; GDP-valienol; Valienol 7-phosphate

## Related pathways
- Pentose phosphate pathway; Amino sugar and nucleotide sugar metabolism
